# Nucleotide excision repair - Danio rerio (zebrafish)
KEGG pathway dre03420
Organism: Danio rerio (zebrafish) (Eukaryotes > Animals > Fishes > Cypriniformes)
Projected from a reference pathway through KEGG orthologs, so not all of it need apply to this organism.
Class: Genetic Information Processing > Replication and repair

Nucleotide excision repair (NER) is a mechanism to recognize and repair bulky DNA damage caused by compounds, environmental carcinogens, and exposure to UV-light. In humans hereditary defects in the NER pathway are linked to at least three diseases: xeroderma pigmentosum (XP), Cockayne syndrome (CS), and trichothiodystrophy (TTD). The repair of damaged DNA involves at least 30 polypeptides within two different sub-pathways of NER known as transcription-coupled repair (TCR-NER) and global genome repair (GGR-NER). TCR refers to the expedited repair of lesions located in the actively transcribed strand of genes by RNA polymerase II (RNAP II). In GGR-NER the first step of damage recognition involves XPC-hHR23B complex together with XPE complex (in prokaryotes, uvrAB complex). The following steps of GGR-NER and TCR-NER are similar.

## Genes
- ercc1 (100001425): DNA excision repair protein ERCC-1 [K10849]
- polr2m (100003720): DNA-directed RNA polymerase II subunit GRINL1A [K21987]
- ddb2 (100004133): DNA damage-binding protein 2 [K10140]
- cetn2 (100006257): centrin-2 [K10840]
- rfc1 (100037336): replication factor C subunit 1 [K10754]
- polr2b (100149268): DNA-directed RNA polymerase II subunit RPB2 [K03010; EC 2.7.7.6]
- polr2ea (100330570): DNA-directed RNA polymerases I, II, and III subunit RPABC1 [K03013]
- pole2 (192320): DNA polymerase epsilon subunit 2 [K02325; EC 2.7.7.7]
- rfc3 (259256): replication factor C subunit 3 [K10756]
- pcna (30678): proliferating cell nuclear antigen [K04802]
- gtf2h2 (323239): transcription initiation factor TFIIH subunit 2 [K03142]
- polr2g (324088): DNA-directed RNA polymerase II subunit RPB7 [K03015]
- ercc3 (324323): DNA excision repair protein ERCC-3 [K10843; EC 5.6.2.4]
- ercc4 (327322): DNA excision repair protein ERCC-4 [K10848; EC 3.1.-.-]
- rpa1 (327491): replication factor A1 [K07466]
- polr2c (334669): DNA-directed RNA polymerase II subunit RPB3 [K03011]
- gtf2h4 (334839): transcription initiation factor TFIIH subunit 4 [K03144]
- rpa3 (393196): replication factor A3 [K10740]
- xpa (393443): DNA-repair protein complementing XP-A cells [K10847]
- rad23b (393536): UV excision repair protein RAD23 [K10839]
- ddb1 (393599): DNA damage-binding protein 1 [K10610]
- pole3 (393774): DNA polymerase epsilon subunit 3 [K02326; EC 2.7.7.7]
- ercc2 (393900): DNA excision repair protein ERCC-2 [K10844; EC 5.6.2.3]
- cul4a (394002): cullin-4A [K10609]
- uvssa (402864): UV-stimulated scaffold protein A [K23720]
- cdk7 (405897): cyclin-dependent kinase 7 [K02202; EC 2.7.11.22, 2.7.11.23]
- rfc4 (406435): replication factor C subunit 4 [K10755]
- polr2d (436588): DNA-directed RNA polymerase II subunit RPB4 [K03012]
- polr2f (436817): DNA-directed RNA polymerases I, II, and III subunit RPABC2 [K03014]
- gtf2h3 (436837): transcription initiation factor TFIIH subunit 3 [K03143]
- polr2eb (445170): DNA-directed RNA polymerases I, II, and III subunit RPABC1 [K03013]
- rad23aa (445284): UV excision repair protein RAD23 [K10839]
- rfc5 (445385): replication factor C subunit 5 [K10756]
- gtf2h1 (447857): transcription initiation factor TFIIH subunit 1 [K03141]
- ercc8 (449811): DNA excision repair protein ERCC-8 [K10570]
- rbx1 (449846): E3 ubiquitin-protein ligase RBX1 [K03868; EC 2.3.2.32]
- polr2i (449992): DNA-directed RNA polymerase II subunit RPB9 [K03017]
- mnat1 (450080): CDK-activating kinase assembly factor MAT1 [K10842]
- rfc2 (503748): replication factor C subunit 2 [K10755]
- ccnh (541325): cyclin-H [K06634]
- xpc (541386): xeroderma pigmentosum group C-complementing protein [K10838]
- ercc5 (541502): DNA excision repair protein ERCC-5 [K10846]
- polr2h (550263): DNA-directed RNA polymerases I, II, and III subunit RPABC3 [K03016]
- polr2a (553347): polymerase (RNA) II (DNA directed) polypeptide A [K03006; EC 2.7.7.6]
- pole (553405): DNA polymerase epsilon catalytic subunit A [K02324; EC 2.7.7.7]
- pole4 (553610): DNA polymerase epsilon subunit 4 [K03506; EC 2.7.7.7]
- polr2l (553705): DNA-directed RNA polymerases I, II, and III subunit RPABC5 [K03007]
- polr2j (554099): DNA-directed RNA polymerase II subunit RPB11 [K03008]
- pold1 (556456): DNA polymerase delta catalytic subunit [K02327; EC 2.7.7.7]
- lig1 (556995): DNA ligase 1 [K10747; EC 6.5.1.1, 6.5.1.6, 6.5.1.7]
- cul4b (560313): cullin-4B [K10609]
- ercc6 (560477): DNA excision repair protein ERCC-6 [K10841]
- rad23ab (562839): UV excision repair protein RAD23 [K10839]
- pold4 (571834): DNA polymerase delta subunit 4 [K03505]
- rpa2 (65226): replication factor A2 [K10739]
- pold3 (692256): DNA polymerase delta subunit 3 [K03504]
- gtf2h5 (751713): TFIIH basal transcription factor complex TTD-A subunit [K10845]
- cetn4 (795310): centrin-2 [K10840]
- pold2 (796456): DNA polymerase delta subunit 2 [K02328]
- polr2k (796803): DNA-directed RNA polymerases I, II, and III subunit RPABC4 [K03009]
